Streptomycin biosynthesis - Candidatus Nitrosotenuis chungbukensis
KEGG pathway nck00521
Organism: Candidatus Nitrosotenuis chungbukensis (Prokaryotes > Archaea > Nitrososphaerota > Nitrosotenuis)
Genes are placed on KEGG's reference pathway by orthology. The organism may not use every step.
Class: Metabolism > Biosynthesis of other secondary metabolites

Streptomycin is an aminocyclitol-aminoglycoside antibiotic produced by Streptomyces griseus. Streptomycin consists of aminocyclitol (streptidine), 6-deoxyhexose (streptose), and N-methyl-L-glucosamine moieties, which are formed by independent biosynthetic pathways. All of the moieties are derived from D-glucose. The streptidine moiety is synthesized via myo-inositol, which is then oxidized at C-1 and transaminated to give scyllo-inosamine. After phosphorylation, the compound is transamidinated by arginine. The same procedure is repeated at the C-3 position. The streptose moiety is made from D-glucose via a dTDP-glucose pathway. The exact biosynthetic route for the N-methyl-L-glucosamine moiety is unknown, though the biosynthetic gene cluster have been proposed.

Reactions:
dTDP-4-oxo-6-deoxy-D-glucose <=> dTDP-4-dehydro-beta-L-rhamnose (R06514, EC 5.1.3.13). Catalysed by dTDP-4-dehydrorhamnose 3,5-epimerase: QVH35_02295.
D-Glucose 1-phosphate <=> D-Glucose 6-phosphate (R08639, EC 5.4.2.2). Catalysed by phosphomannomutase / phosphoglucomutase: QVH35_01675.
D-Glucose 6-phosphate <=> 1D-myo-Inositol 3-phosphate (R07324, EC 5.5.1.4). Catalysed by myo-inositol-1-phosphate synthase: QVH35_05985.
